Porphyrin metabolism - Adelges cooleyi (spruce gall adelgid)
KEGG pathway acoo00860
Organism: Adelges cooleyi (spruce gall adelgid) (Eukaryotes > Animals > Insects > other Insecta)
Projected from a reference pathway through KEGG orthologs, so not all of it need apply to this organism.
Class: Metabolism > Metabolism of cofactors and vitamins

Heme biosynthesis, animals and fungi, glycine => heme (module M00868, complete in this genome):
(1) Glycine => 5-Aminolevulinate. Succinyl-CoA + Glycine <=> 5-Aminolevulinate + CoA + CO2 (R00830, EC 2.3.1.37). Catalysed by 5-aminolevulinate synthase: Alas (126836850).
(2) 5-Aminolevulinate => Porphobilinogen. 2 5-Aminolevulinate <=> Porphobilinogen + 2 H2O (R00036, EC 4.2.1.24). Catalysed by porphobilinogen synthase: 126833966.
(3) Porphobilinogen => Hydroxymethylbilane. 4 Porphobilinogen + H2O <=> Hydroxymethylbilane + 4 Ammonia (R00084, EC 2.5.1.61). Catalysed by hydroxymethylbilane synthase: l(3)02640 (126832748).
(4) Hydroxymethylbilane => Uroporphyrinogen III. Hydroxymethylbilane <=> Uroporphyrinogen III + H2O (R03165, EC 4.2.1.75). Catalysed by uroporphyrinogen-III synthase: 126843779.
(5) Uroporphyrinogen III => Coproporphyrinogen III. Uroporphyrinogen III <=> Coproporphyrinogen III + 4 CO2 (R03197, EC 4.1.1.37). Catalysed by uroporphyrinogen decarboxylase: Urod (126840482).
(6) Coproporphyrinogen III => Protoporphyrinogen IX. Coproporphyrinogen III + Oxygen <=> Protoporphyrinogen IX + 2 CO2 + 2 H2O (R03220, EC 1.3.3.3). Catalysed by coproporphyrinogen III oxidase: Coprox (126846252).
(7) Protoporphyrinogen IX => Protoporphyrin. Protoporphyrinogen IX + 3 Oxygen <=> Protoporphyrin + 3 Hydrogen peroxide (R03222, EC 1.3.3.4). Catalysed by protoporphyrinogen/coproporphyrinogen III oxidase: Ppox (126844541).
(8) Protoporphyrin => Heme. Protoporphyrin + Fe2+ <=> Heme + 2 H+ (R00310, EC 4.98.1.1). Catalysed by protoporphyrin/coproporphyrin ferrochelatase: FeCH (126833193).

Heme biosynthesis, bacteria, glutamyl-tRNA => coproporphyrin III => heme (module M00926, partly present):
(1) L-Glutamyl-tRNA(Glu) => (S)-4-Amino-5-oxopentanoate. Reaction R04109. No gene is listed for this step.
(2) (S)-4-Amino-5-oxopentanoate => 5-Aminolevulinate. Reaction R02272. No gene is listed for this step.
(3) 5-Aminolevulinate => Porphobilinogen. Reaction R00036 (126833966), as in step 2 of module M00868.
(4) Porphobilinogen => Hydroxymethylbilane. Reaction R00084 (l(3)02640), as in step 3 of module M00868.
(5) Hydroxymethylbilane => Uroporphyrinogen III. Reaction R03165 (126843779), as in step 4 of module M00868.
(6) Uroporphyrinogen III => Coproporphyrinogen III. Reaction R03197 (Urod), as in step 5 of module M00868.
(7) Coproporphyrinogen III => Coproporphyrin III. Coproporphyrinogen III + 3 Oxygen <=> Coproporphyrin III + 3 Hydrogen peroxide (R04178, EC 1.3.3.15). Catalysed by protoporphyrinogen/coproporphyrinogen III oxidase: Ppox.
(8) Coproporphyrin III => Fe-coproporphyrin III. Fe-coproporphyrin III + 2 H+ <=> Coproporphyrin III + Fe2+ (R11329, EC 4.99.1.9). Catalysed by protoporphyrin/coproporphyrin ferrochelatase: FeCH.
(9) Fe-coproporphyrin III => Heme. Reaction R11522. No gene is listed for this step.

Further reactions:
L-Glutamate => L-Glutamyl-tRNA(Glu). tRNA(Glu) + L-Glutamate + ATP <=> L-Glutamyl-tRNA(Glu) + Diphosphate + AMP (R05578, EC 6.1.1.17). Catalysed by glutamyl-tRNA synthetase: GluRS-m (126833896); bifunctional glutamyl/prolyl-tRNA synthetase: 126841529.
Uroporphyrinogen I => Coproporphyrinogen I. Uroporphyrinogen I <=> Coproporphyrinogen I + 4 CO2 (R04972, EC 4.1.1.37). Catalysed by uroporphyrinogen decarboxylase: Urod.
Heme <=> Biliverdin + Fe2+. Heme + 3 [Reduced NADPH---hemoprotein reductase] + 3 Oxygen <=> Biliverdin + CO + Fe2+ + 3 [Oxidized NADPH---hemoprotein reductase] + 3 H2O (R00311, EC 1.14.14.18). Catalysed by heme oxygenase 2: Ho (126838482).
Fe2+ => Fe3+. Oxygen + 4 Fe2+ + 4 H+ <=> 4 Fe3+ + 2 H2O (R00078, EC 1.16.3.1). Catalysed by ferritin heavy chain: Fer1HCH (126844530).
Biliverdin => Bilirubin. Bilirubin + NAD+ <=> Biliverdin + NADH + H+ (R02391, EC 1.3.1.24). Catalysed by biliverdin reductase / flavin reductase: 126833512.
Bilirubin => Bilirubin beta-diglucuronide. 2 UDP-glucuronate + Bilirubin <=> 2 UDP + Bilirubin beta-diglucuronide (R02389, EC 2.4.1.17). Catalysed by glucuronosyltransferase: 126832861, 126832862, 126832863, 126832864, 126832913, 126834576, 126834745, 126835293, 126835305, 126835306, 126835711, 126835713, 126836114, 126836251, 126836435, 126837003, 126837341, 126837468, 126837470, 126837474, 126837476, 126839967, 126840675, 126840724, 126841045, 126841570, 126841571, 126841581, 126841582, 126841583, 126841585, 126841586, 126843889, 126845515, 126845733, 126845963, 126845964, 126846360, 126847566.
Bilirubin beta-diglucuronide => D-Urobilinogen. Bilirubin beta-diglucuronide + 2 H2O + 3 Reduced acceptor <=> D-Urobilinogen + 2 D-Glucuronate + 3 Acceptor (R04979, EC 3.2.1.31). Catalysed by beta-glucuronidase: 126843560, 126847140.
Biliverdin => Bilirubin. Bilirubin + NADP+ <=> Biliverdin + NADPH + H+ (R02393, EC 1.3.1.24). Catalysed by biliverdin reductase / flavin reductase: 126833512.
Heme => Cytochrome c. Cytochrome c <=> Apocytochrome c + Heme (R02480, EC 4.4.1.17). Catalysed by cytochrome c heme-lyase: Cchl (126834338).
Heme => Heme O. Heme + H2O + trans,trans-Farnesyl diphosphate <=> Heme O + Diphosphate (R07411, EC 2.5.1.141). Catalysed by heme o synthase: 126836568, 126840196.

Modules complete in this genome:
Heme biosynthesis, animals and fungi, glycine => heme (M00868)
